Phytoene biosynthesis in Janibacter indicus

Class: Carotenoid biosynthesis. Proteins placed by automatic annotation (unreviewed entries).

Other members. Genes: ASJ30_09945 (A0A1L3MHB1)
